Glycolysis in Candidatus Nitrosopumilus koreensis AR1

Class: Carbohydrate degradation. Proteins placed by automatic annotation (unreviewed entries).

Sub-pathway: D-glyceraldehyde 3-phosphate from glycerone phosphate
Step 1 of 1: triose-phosphate isomerase (EC 5.3.1.1). Genes: tpiA (NKOR_05385, K0B4A5)
  D-glyceraldehyde 3-phosphate = dihydroxyacetone phosphate [RHEA:18585]

Sub-pathway: pyruvate from D-glyceraldehyde 3-phosphate
Step 4 of 5: phosphopyruvate hydratase (EC 4.2.1.11). Genes: eno (NKOR_01440, K0B6T1)
  (2R)-2-phosphoglycerate = phosphoenolpyruvate + H2O [RHEA:10164]
